Organism: Chenopodium quinoa
Source: MapMan bin assignment (MapMan store resource 546)

Genes assigned to this bin (2):
- aur62014514-ra
- aur62038022-ra

MapMan bin: Secondary metabolism > terpenoids > methylerythritol phosphate (MEP) pathway > 1-deoxy-d-xylulose 5-phosphate import > D-xylulose 5-phosphate transporter
Identifier: 9.1.2.1.2
Parent bin: Secondary metabolism > terpenoids > methylerythritol phosphate (MEP) pathway > 1-deoxy-d-xylulose 5-phosphate import
